Pathway: Tyrosine metabolism - Sphingorhabdus lacus
KEGG pathway slaa00350
Organism: Sphingorhabdus lacus (Prokaryotes > Bacteria > Alphaproteobacteria > Sphingorhabdus)
Projected from a reference pathway through KEGG orthologs, so not all of it need apply to this organism.
Only part of this genome's gene assignments is listed here.
Class: Metabolism > Amino acid metabolism

Tyrosine degradation, tyrosine => homogentisate (module M00044, partly present)
1) L-Tyrosine <=> 3-(4-Hydroxyphenyl)pyruvate. L-Tyrosine + 2-Oxoglutarate <=> 3-(4-Hydroxyphenyl)pyruvate + L-Glutamate (R00734, EC 2.6.1.1, 2.6.1.57, 2.6.1.9). Catalysed by aspartate aminotransferase: EUU25_12545; histidinol-phosphate aminotransferase: EUU25_14265; aromatic-amino-acid transaminase: EUU25_08970.
2) 3-(4-Hydroxyphenyl)pyruvate => Homogentisate. 3-(4-Hydroxyphenyl)pyruvate + Oxygen <=> Homogentisate + CO2 (R02521, EC 1.13.11.27). Catalysed by 4-hydroxyphenylpyruvate dioxygenase: hppD (EUU25_07070), hppD (EUU25_08990).
3) Homogentisate => 4-Maleylacetoacetate. Reaction R02519.
4) 4-Maleylacetoacetate <=> 4-Fumarylacetoacetate (R03181, EC 5.2.1.2). Catalysed by maleylacetoacetate isomerase: maiA (EUU25_00860), maiA (EUU25_07085), maiA (EUU25_08750), maiA (EUU25_08975).
5) 4-Fumarylacetoacetate => Acetoacetate + Fumarate. Acetoacetate + Fumarate <=> 4-Fumarylacetoacetate + H2O (R01364, EC 3.7.1.2). Catalysed by fumarylacetoacetase: fahA (EUU25_08980); fumarylacetoacetate (FAA) hydrolase: EUU25_07055.

Further reactions
* 3,4-Dihydroxyphenylacetaldehyde => 3,4-Dihydroxyphenylacetate. 3,4-Dihydroxyphenylacetaldehyde + NAD+ + H2O <=> 3,4-Dihydroxyphenylacetate + NADH + H+ (R03300, EC 1.2.1.39). Catalysed by phenylacetaldehyde dehydrogenase: EUU25_00690.
* 4-Hydroxyphenylacetaldehyde <=> 4-Hydroxyphenylacetate. 4-Hydroxyphenylacetaldehyde + NAD+ + H2O <=> 4-Hydroxyphenylacetate + NADH + H+ (R02695, EC 1.2.1.39). Catalysed by phenylacetaldehyde dehydrogenase: EUU25_00690.
* 2,5-Dihydroxybenzoate => Maleylpyruvate. 2,5-Dihydroxybenzoate + Oxygen <=> Maleylpyruvate (R02656, EC 1.13.11.4). Catalysed by gentisate 1,2-dioxygenase: gtdA (EUU25_00870), EUU25_08745.
* 3-Fumarylpyruvate => Pyruvate + Fumarate. 3-Fumarylpyruvate + H2O <=> Fumarate + Pyruvate (R01085, EC 3.7.1.20). Catalysed by fumarylpyruvate hydrolase: EUU25_00865, EUU25_08755.
* 4-Hydroxyphenylacetaldehyde => 4-Hydroxyphenylethanol. 4-Hydroxyphenylethanol + NAD+ <=> 4-Hydroxyphenylacetaldehyde + NADH + H+ (R04304, EC 1.1.1.90). Catalysed by aryl-alcohol dehydrogenase: EUU25_00845, EUU25_08555.
* Succinate semialdehyde => Succinate. Succinate semialdehyde + NAD+ + H2O <=> Succinate + NADH + H+ (R00713, EC 1.2.1.16). Catalysed by succinate-semialdehyde dehydrogenase / glutarate-semialdehyde dehydrogenase: EUU25_00530, EUU25_11280.
* Succinate semialdehyde => Succinate. Succinate semialdehyde + NADP+ + H2O <=> Succinate + NADPH + H+ (R00714, EC 1.2.1.16, 1.2.1.79). Catalysed by succinate-semialdehyde dehydrogenase / glutarate-semialdehyde dehydrogenase: EUU25_00530, EUU25_11280.
* 3,4-Dihydroxyphenylethyleneglycol <=> 3,4-Dihydroxymandelaldehyde. 3,4-Dihydroxyphenylethyleneglycol + NAD+ <=> 3,4-Dihydroxymandelaldehyde + NADH + H+ (R04880, EC 1.1.1.1). Catalysed by alcohol dehydrogenase: EUU25_11700; S-(hydroxymethyl)glutathione dehydrogenase / alcohol dehydrogenase: EUU25_02270, EUU25_08625, EUU25_13705.
